One subsystem of AGORA2 Plesiomonas shigelloides GN7, a genome-scale metabolic model of Plesiomonas shigelloides GN7, version 2.01: 126 reactions and 100 genes.
Reactions are grouped by the subsystem they have in other AGORA2 strains.

1. Demand for ATP, Cytosolic
   ATP + H2O => ADP + H+ + phosphate  (cytoplasm)
   MetaNetX MNXR892

2. DNA replication
   => DNA replication  (cytoplasm)
   Genes: Plesiomonas_shigelloides_GN7__.RAST.CDS.1094 and unknown gene and Plesiomonas_shigelloides_GN7__.RAST.CDS.2456 and Plesiomonas_shigelloides_GN7__.RAST.CDS.724 and unknown gene and Plesiomonas_shigelloides_GN7__.RAST.CDS.2317 and Plesiomonas_shigelloides_GN7__.RAST.CDS.2455 and Plesiomonas_shigelloides_GN7__.RAST.CDS.441 and Plesiomonas_shigelloides_GN7__.RAST.CDS.1158 and Plesiomonas_shigelloides_GN7__.RAST.CDS.3283 and unknown gene and Plesiomonas_shigelloides_GN7__.RAST.CDS.1278 and Plesiomonas_shigelloides_GN7__.RAST.CDS.2936 and Plesiomonas_shigelloides_GN7__.RAST.CDS.664 and Plesiomonas_shigelloides_GN7__.RAST.CDS.1476 and unknown genes and Plesiomonas_shigelloides_GN7__.RAST.CDS.2739 and Plesiomonas_shigelloides_GN7__.RAST.CDS.2740 and unknown gene and Plesiomonas_shigelloides_GN7__.RAST.CDS.2371 and Plesiomonas_shigelloides_GN7__.RAST.CDS.2458

3. Protein biosynthesis
   => Protein biosynthesis  (cytoplasm)
   Genes: Plesiomonas_shigelloides_GN7__.RAST.CDS.2688 and Plesiomonas_shigelloides_GN7__.RAST.CDS.1129 and Plesiomonas_shigelloides_GN7__.RAST.CDS.1134 and Plesiomonas_shigelloides_GN7__.RAST.CDS.1116 and Plesiomonas_shigelloides_GN7__.RAST.CDS.1246 and Plesiomonas_shigelloides_GN7__.RAST.CDS.1124 and Plesiomonas_shigelloides_GN7__.RAST.CDS.3404 and Plesiomonas_shigelloides_GN7__.RAST.CDS.1398 and Plesiomonas_shigelloides_GN7__.RAST.CDS.807 and Plesiomonas_shigelloides_GN7__.RAST.CDS.809 and Plesiomonas_shigelloides_GN7__.RAST.CDS.1103 and Plesiomonas_shigelloides_GN7__.RAST.CDS.1121 and Plesiomonas_shigelloides_GN7__.RAST.CDS.1471 and Plesiomonas_shigelloides_GN7__.RAST.CDS.2687 and Plesiomonas_shigelloides_GN7__.RAST.CDS.1120 and Plesiomonas_shigelloides_GN7__.RAST.CDS.851 and Plesiomonas_shigelloides_GN7__.RAST.CDS.1127 and Plesiomonas_shigelloides_GN7__.RAST.CDS.155 and Plesiomonas_shigelloides_GN7__.RAST.CDS.1138 and Plesiomonas_shigelloides_GN7__.RAST.CDS.2059 and Plesiomonas_shigelloides_GN7__.RAST.CDS.1929 and Plesiomonas_shigelloides_GN7__.RAST.CDS.810 and Plesiomonas_shigelloides_GN7__.RAST.CDS.1475 and Plesiomonas_shigelloides_GN7__.RAST.CDS.2430 and Plesiomonas_shigelloides_GN7__.RAST.CDS.2339 and Plesiomonas_shigelloides_GN7__.RAST.CDS.1365 and Plesiomonas_shigelloides_GN7__.RAST.CDS.1277 and Plesiomonas_shigelloides_GN7__.RAST.CDS.973 and Plesiomonas_shigelloides_GN7__.RAST.CDS.364 and Plesiomonas_shigelloides_GN7__.RAST.CDS.1119 and Plesiomonas_shigelloides_GN7__.RAST.CDS.2060 and Plesiomonas_shigelloides_GN7__.RAST.CDS.3414 and Plesiomonas_shigelloides_GN7__.RAST.CDS.443 and Plesiomonas_shigelloides_GN7__.RAST.CDS.1139 and unknown gene and Plesiomonas_shigelloides_GN7__.RAST.CDS.1280 and Plesiomonas_shigelloides_GN7__.RAST.CDS.1017 and Plesiomonas_shigelloides_GN7__.RAST.CDS.2431 and Plesiomonas_shigelloides_GN7__.RAST.CDS.1125 and Plesiomonas_shigelloides_GN7__.RAST.CDS.1130 and unknown gene and Plesiomonas_shigelloides_GN7__.RAST.CDS.115 and Plesiomonas_shigelloides_GN7__.RAST.CDS.1123 and Plesiomonas_shigelloides_GN7__.RAST.CDS.1145 and Plesiomonas_shigelloides_GN7__.RAST.CDS.1928 and Plesiomonas_shigelloides_GN7__.RAST.CDS.1535 and Plesiomonas_shigelloides_GN7__.RAST.CDS.1128 and Plesiomonas_shigelloides_GN7__.RAST.CDS.1126 and Plesiomonas_shigelloides_GN7__.RAST.CDS.1141 and Plesiomonas_shigelloides_GN7__.RAST.CDS.1536 and Plesiomonas_shigelloides_GN7__.RAST.CDS.2058 and unknown gene and Plesiomonas_shigelloides_GN7__.RAST.CDS.1079 and Plesiomonas_shigelloides_GN7__.RAST.CDS.3401 and Plesiomonas_shigelloides_GN7__.RAST.CDS.1114 and Plesiomonas_shigelloides_GN7__.RAST.CDS.1137 and Plesiomonas_shigelloides_GN7__.RAST.CDS.1930 and Plesiomonas_shigelloides_GN7__.RAST.CDS.1727 and Plesiomonas_shigelloides_GN7__.RAST.CDS.1132 and Plesiomonas_shigelloides_GN7__.RAST.CDS.2327 and Plesiomonas_shigelloides_GN7__.RAST.CDS.1118 and Plesiomonas_shigelloides_GN7__.RAST.CDS.1739 and Plesiomonas_shigelloides_GN7__.RAST.CDS.1136 and Plesiomonas_shigelloides_GN7__.RAST.CDS.2062 and Plesiomonas_shigelloides_GN7__.RAST.CDS.993 and Plesiomonas_shigelloides_GN7__.RAST.CDS.2453 and Plesiomonas_shigelloides_GN7__.RAST.CDS.850 and unknown gene and Plesiomonas_shigelloides_GN7__.RAST.CDS.1397 and Plesiomonas_shigelloides_GN7__.RAST.CDS.1133 and (Plesiomonas_shigelloides_GN7__.RAST.CDS.3159 or Plesiomonas_shigelloides_GN7__.RAST.CDS.1032) and Plesiomonas_shigelloides_GN7__.RAST.CDS.1122 and Plesiomonas_shigelloides_GN7__.RAST.CDS.1131 and Plesiomonas_shigelloides_GN7__.RAST.CDS.996 and Plesiomonas_shigelloides_GN7__.RAST.CDS.1115 and Plesiomonas_shigelloides_GN7__.RAST.CDS.1117 and Plesiomonas_shigelloides_GN7__.RAST.CDS.2057

4. RNA transcription
   => RNA transcription  (cytoplasm)
   Genes: Plesiomonas_shigelloides_GN7__.RAST.CDS.1013 and unknown gene and Plesiomonas_shigelloides_GN7__.RAST.CDS.1931 and Plesiomonas_shigelloides_GN7__.RAST.CDS.1279 and Plesiomonas_shigelloides_GN7__.RAST.CDS.1140 and Plesiomonas_shigelloides_GN7__.RAST.CDS.2452 and Plesiomonas_shigelloides_GN7__.RAST.CDS.1271 and Plesiomonas_shigelloides_GN7__.RAST.CDS.3440 and unknown genes and Plesiomonas_shigelloides_GN7__.RAST.CDS.1435 and Plesiomonas_shigelloides_GN7__.RAST.CDS.3402 and Plesiomonas_shigelloides_GN7__.RAST.CDS.1932

Boundary reactions, cytoplasm, leaves the system: 2-(Hydroxymethyl)phenol; 4-Hydroxy-benzyl alcohol; 5-deoxyribose; Hydroquinone.

Boundary reactions, cytoplasm, both ways: 4,5-dihydroxy-2,3-pentanedione; Produced biomass.

Boundary reactions, extracellular, both ways: 1,5-Diaminopentane; meso-2,6-Diaminoheptanedioate; 4-Aminobutanoate; Acetate; Acetaldehyde; N-acetyl-D-glucosamine; Adenosylcobalamin; L-alanyl-L-aspartate; L-alanyl-L-glutamine; L-alanyl-L-glutamate; L-alanylglycine; L-alanyl-L-histidine; L-alanyl-L-leucine; L-alanyl-L-threonine; Allantoin; Arbutin; L-arginine; Arsenobetaine; L-aspartate; calcium(2+); Cob(I)alamin; Cob(II)alamin; Cadmium; L-cysteinylglycine; Chloride; Carbon dioxide; Co2+; cytosine; Cu2+; 2-deoxy-D-ribose; Ethanol; Fe2+; Fe3+; Formate; D-Fructose; Fumarate; D-Galactose; galactitol; D-Glucosamine; glycolaldehyde; D-glucose; L-glutamate; Glycyl-L-asparagine; Glycyl-L-aspartate; glycine betaine; Glycerol; Glycerol 3-phosphate; Gly-Cys; Glycyl-L-glutamine; Glycyl-L-glutamate; Glycylleucine; Glycyl-L-methionine; Glycylphenylalanine; Glycylproline; Glycyl-L-tyrosine; proton; Water; Hexadecanoate (n-C16:0); Hg2+; L-histidine; Hypoxanthine; L-isoleucine; Indole; potassium; D-lactate; Lactose; L-leucine; L-lysine; Maltose; D-Mannose; mannotriose (beta-1,4); Melibiose; D-Methionine; L-methionine; L-methionyl-L-alanine; L-methionine-R-sulfoxide; L-Methionine Sulfoxide; magnesium; Mn2+; D-Mannitol; Sodium; Ammonium; NMN; O2; octadecanoate (n-C18:0); Ornithine; oxalate(2-); Lead; L-phenylalanine; Protoheme; hydrogenphosphate; (R)-Pantothenate; Diphosphate; Phenylpropanoate; L-proline; Putrescine; D-ribose; Salicin; D-glucitol; L-serine; Siroheme; sulfate; Spermidine; Succinate; Sucrose; Thiamin; Trehalose; L-tryptophan; thiosulfate(2-); tetradecanoate (n-C14:0); L-tyrosine; uracil; Urea; L-valine; Xanthine; Zinc.

Subsystem: Exchange/demand reaction